A KEGG organism pathway
Organism: Pseudoalteromonas aliena (Prokaryotes > Bacteria > other Gammaproteobacteria > Pseudoalteromonas)
Genes are placed on KEGG's reference pathway by orthology. The organism may not use every step.
Only part of this genome's gene assignments is listed here.

Interactions and regulation (reference wiring, genes placed by orthology):
* Key: -> activation, -| inhibition, => induced expression, =| repressed expression, --- binding, -+- dissociation, ..> indirect effect, -/- lost interaction, ... state change.
* B0W48_07210 [cheA]/B0W48_12615 [cheA] -> B0W48_07185 [cheB]/B0W48_12620 [cheB] (phosphorylation)
* B0W48_07185 [cheB]/B0W48_12620 [cheB] -> B0W48_03930 [mcp]/B0W48_11060 [mcp]/B0W48_12805 [mcp] (demethylation, inhibition)
* B0W48_03930 [mcp]/B0W48_11060 [mcp]/B0W48_12805 [mcp] -> the complex of B0W48_07205 [cheW] + B0W48_07210 [cheA]/B0W48_12615 [cheA]
* B0W48_07190 [cheD] -> B0W48_03930 [mcp]/B0W48_11060 [mcp]/B0W48_12805 [mcp]
* B0W48_07195 [cheR]/B0W48_12325 [cheR] -> B0W48_03930 [mcp]/B0W48_11060 [mcp]/B0W48_12805 [mcp] (methylation, inhibition)

Genes:
* B0W48_07195: chemotaxis protein CheR [K00575; EC 2.1.1.80]
* B0W48_12325: chemotaxis protein CheR [K00575; EC 2.1.1.80]
* B0W48_04870: flagellar motor protein PomA [K02556]
* motC (B0W48_12625): flagellar motor protein [K02556]
* B0W48_20280: flagellar motor stator protein MotA [K02556]
* motB (B0W48_04865): flagellar motor protein MotB [K02557]
* B0W48_12630: chemotaxis protein [K02557]
* B0W48_20275: histidine kinase [K02557]
* B0W48_03930: chemotaxis protein [K03406]
* B0W48_11060: methyl-accepting chemotaxis protein [K03406]
* B0W48_12805: chemotaxis protein [K03406]
* B0W48_07210: chemotaxis protein CheA [K03407; EC 2.7.13.3]
* B0W48_12615: chemotaxis protein CheA [K03407; EC 2.7.13.3]
* B0W48_07205: chemotaxis protein CheW [K03408]
* B0W48_07190: chemotaxis protein CheD [K03411; EC 3.5.1.44]
* B0W48_07185: chemotaxis response regulator protein-glutamate methylesterase [K03412; EC 3.1.1.61, 3.5.1.44]
* B0W48_12620: chemotaxis response regulator protein-glutamate methylesterase [K03412; EC 3.1.1.61, 3.5.1.44]

This pathway is Bacterial chemotaxis - Pseudoalteromonas aliena.
KEGG pathway paln02030
Class: Cellular Processes > Cell motility

Chemotaxis is the process by which cells sense chemical gradients in their environment and then move towards more favorable conditions. In chemotaxis, events at the receptors control autophosphorylation of the CheA histidine kinase, and the phosphohistidine is the substrate for the response regulator CheY, which catalyzes the transfer of the phosphoryl group to a conserved aspartate. The resulting CheY-P can interact with the switch mechanism in the motor. This interaction causes a change in behavior, such as in direction or speed of rotation of flagella.
